MapMan bin: Coenzyme metabolism > chlorophyll metabolism > chlorophyll biosynthesis > magnesium-chelatase complex > component CHLD
Species: Vaccinium macrocarpon
Database: MapMan bin assignment (PLAZA 5.0)
Identifier: 7.13.1.1.1
Parent bin: Coenzyme metabolism > chlorophyll metabolism > chlorophyll biosynthesis > magnesium-chelatase complex

Genes assigned to this bin (1):
- vmacro04117
